Pathway: N-Glycan biosynthesis - Manihot esculenta (cassava)
KEGG pathway mesc00510
Organism: Manihot esculenta (cassava) (Eukaryotes > Plants > Eudicots > Spurge family)
Derived from the reference map by orthology, which does not show that the pathway is active here.
Class: Metabolism > Glycan biosynthesis and metabolism

## N-glycan precursor biosynthesis (module M00055, complete in this genome)
Step 1: Dolichyl phosphate => N-Acetyl-D-glucosaminyldiphosphodolichol. UDP-N-acetyl-alpha-D-glucosamine + Dolichyl phosphate <=> UMP + N-Acetyl-D-glucosaminyldiphosphodolichol (R05969, EC 2.7.8.15). Catalysed by UDP-N-acetylglucosamine--dolichyl-phosphate N-acetylglucosaminephosphotransferase: 110619999.
Step 2: N-Acetyl-D-glucosaminyldiphosphodolichol => N,N'-Chitobiosyldiphosphodolichol. UDP-N-acetyl-D-glucosamine + N-Acetyl-D-glucosaminyldiphosphodolichol <=> UDP + N,N'-Chitobiosyldiphosphodolichol (R05970, EC 2.4.1.141). Catalysed by beta-1,4-N-acetylglucosaminyltransferase: 110621890; beta-1,4-N-acetylglucosaminyltransferase: 110604528.
Step 3: N,N'-Chitobiosyldiphosphodolichol => (GlcNAc)2 (Man)1 (PP-Dol)1. GDP-D-mannose + N,N'-Chitobiosyldiphosphodolichol <=> GDP + G00003 (R05972, EC 2.4.1.142). Catalysed by beta-1,4-mannosyltransferase: 110624867.
Step 4: (GlcNAc)2 (Man)1 (PP-Dol)1 => (GlcNAc)2 (Man)2 (PP-Dol)1. GDP-D-mannose + G00003 <=> GDP + G00004 (R05973, EC 2.4.1.132). Catalysed by alpha-1,3/alpha-1,6-mannosyltransferase: 110612091.
Step 5: (GlcNAc)2 (Man)2 (PP-Dol)1 => (GlcNAc)2 (Man)3 (PP-Dol)1. GDP-D-mannose + G00004 <=> GDP + G00005 (R06238, EC 2.4.1.257). Catalysed by alpha-1,3/alpha-1,6-mannosyltransferase: 110612091.
Step 6: (GlcNAc)2 (Man)3 (PP-Dol)1 => (GlcNAc)2 (Man)4 (PP-Dol)1. G00005 + GDP-D-mannose <=> G10526 + GDP (R06127, EC 2.4.1.131). Catalysed by alpha-1,2-mannosyltransferase: 110619461.
Step 7: (GlcNAc)2 (Man)4 (PP-Dol)1 => (GlcNAc)2 (Man)5 (PP-Dol)1. G10526 + GDP-D-mannose <=> G00006 + GDP (R06128, EC 2.4.1.131). Catalysed by alpha-1,2-mannosyltransferase: 110619461.
Step 8: (GlcNAc)2 (Man)5 (PP-Dol)1 => (GlcNAc)2 (Man)6 (PP-Dol)1. Dolichyl phosphate D-mannose + G00006 <=> Dolichyl phosphate + G10595 (R06258, EC 2.4.1.258). Catalysed by alpha-1,3-mannosyltransferase: 110615603.
Step 9: (GlcNAc)2 (Man)6 (PP-Dol)1 => (GlcNAc)2 (Man)7 (PP-Dol)1. Dolichyl phosphate D-mannose + G10595 <=> Dolichyl phosphate + G10596 (R06259, EC 2.4.1.259). Catalysed by alpha-1,2-mannosyltransferase: 110611957.
Step 10: (GlcNAc)2 (Man)7 (PP-Dol)1 => (GlcNAc)2 (Man)8 (PP-Dol)1. Dolichyl phosphate D-mannose + G10596 <=> Dolichyl phosphate + G10597 (R06260, EC 2.4.1.260). Catalysed by alpha-1,6-mannosyltransferase: 110615915.
Step 11: (GlcNAc)2 (Man)8 (PP-Dol)1 => (GlcNAc)2 (Man)9 (PP-Dol)1. Dolichyl phosphate D-mannose + G10597 <=> Dolichyl phosphate + G00007 (R06261, EC 2.4.1.261). Catalysed by alpha-1,2-mannosyltransferase: 110611957.
Step 12: From the substrate of step 1: Dolichyl phosphate => Dolichyl beta-D-glucosyl phosphate. UDP-glucose + Dolichyl phosphate <=> UDP + Dolichyl beta-D-glucosyl phosphate (R01005, EC 2.4.1.117). Catalysed by dolichyl-phosphate beta-glucosyltransferase: 110624435, 110619688.
Step 13: Dolichyl beta-D-glucosyl phosphate + (GlcNAc)2 (Man)9 (PP-Dol)1 => (Glc)1 (GlcNAc)2 (Man)9 (PP-Dol)1. Dolichyl D-glucosyl phosphate + G00007 <=> Dolichyl phosphate + G10598 (R06262, EC 2.4.1.267). Catalysed by alpha-1,3-glucosyltransferase: 110631185.
Step 14: (Glc)1 (GlcNAc)2 (Man)9 (PP-Dol)1 => (Glc)2 (GlcNAc)2 (Man)9 (PP-Dol)1. Dolichyl D-glucosyl phosphate + G10598 <=> Dolichyl phosphate + G10599 (R06263, EC 2.4.1.265). Catalysed by alpha-1,3-glucosyltransferase: 110615676.
Step 15: (Glc)2 (GlcNAc)2 (Man)9 (PP-Dol)1 => (Glc)3 (GlcNAc)2 (Man)9 (PP-Dol)1. Dolichyl D-glucosyl phosphate + G10599 <=> Dolichyl phosphate + G00008 (R06264, EC 2.4.1.256). Catalysed by alpha-1,2-glucosyltransferase: 110605349.

## N-glycan precursor trimming (module M00073, complete in this genome)
Step 1: (Glc)3 (GlcNAc)2 (Man)9 (Asn)1 => (Glc)2 (GlcNAc)2 (Man)9 (Asn)1. H2O + G00009 <=> beta-D-Glucose + G00171 (R05979, EC 3.2.1.106). Catalysed by mannosyl-oligosaccharide glucosidase: 110629359.
Step 2: (Glc)2 (GlcNAc)2 (Man)9 (Asn)1 => (Glc)1 (GlcNAc)2 (Man)9 (Asn)1. H2O + G00171 <=> D-Glucose + G00010 (R05980, EC 3.2.1.207). Catalysed by mannosyl-oligosaccharide alpha-1,3-glucosidase: 110629207.
Step 3: (Glc)1 (GlcNAc)2 (Man)9 (Asn)1 => (GlcNAc)2 (Man)9 (Asn)1. H2O + G00010 <=> D-Glucose + G00011 (R05981, EC 3.2.1.207). Catalysed by mannosyl-oligosaccharide alpha-1,3-glucosidase: 110629207.
Step 4: (GlcNAc)2 (Man)9 (Asn)1 => (GlcNAc)2 (Man)8 (Asn)1. H2O + G00011 <=> D-Mannose + G10694 (R06722, EC 3.2.1.209). Catalysed by endoplasmic reticulum Man9GlcNAc2 1,2-alpha-mannosidase: 110601605, 110605198.
Step 5: (GlcNAc)2 (Man)8 (Asn)1 => (GlcNAc)2 (Man)5 (Asn)1. G10694 + 3 H2O <=> G00012 + 3 D-Mannose (R12479, EC 3.2.1.113). Catalysed by mannosyl-oligosaccharide alpha-1,2-mannosidase: 110617126, 110611200.

## Further reactions
* (GlcNAc)3 (Man)5 (Asn)1 => (GlcNAc)3 (Man)3 (Asn)1. G00013 + 2 H2O <=> G00014 + 2 alpha-D-Mannose (R05984, EC 3.2.1.114). Catalysed by alpha-mannosidase II: 110601253.
* (GlcNAc)3 (Man)3 (Asn)1 => (GlcNAc)4 (Man)3 (Asn)1. UDP-N-acetyl-D-glucosamine + G00014 <=> UDP + G00015 (R05985, EC 2.4.1.143). Catalysed by alpha-1,6-mannosyl-glycoprotein beta-1,2-N-acetylglucosaminyltransferase: 110628601.
* (GlcNAc)4 (Man)3 (Asn)1 => (GlcNAc)5 (Man)3 (Asn)1. UDP-N-acetyl-D-glucosamine + G00015 <=> UDP + G00019 (R05986, EC 2.4.1.144). Catalysed by beta-1,4-mannosyl-glycoprotein beta-1,4-N-acetylglucosaminyltransferase: 110628536, 110599928, 110601042, 110605511, 110617717, 110630193.
* (Glc)3 (GlcNAc)2 (Man)9 (PP-Dol)1 + Protein asparagine => Dolichyl diphosphate + (Glc)3 (GlcNAc)2 (Man)9 (Asn)1. Protein asparagine + G00008 <=> Dolichyl diphosphate + G00009 (R05976, EC 2.4.99.18). Catalysed by dolichyl-diphosphooligosaccharide---protein glycosyltransferase: 110609289, 110603806; dolichyl-diphosphooligosaccharide---protein glycosyltransferase subunit 1 (ribophorin I): 110606486, 110618563, 110615194, 110630188; dolichyl-diphosphooligosaccharide---protein glycosyltransferase subunit 2 (ribophorin II): 110630382, 110628255; dolichyl-diphosphooligosaccharide---protein glycosyltransferase subunit DAD1/OST2: 110607290, 110607963; dolichyl-diphosphooligosaccharide---protein glycosyltransferase subunit DDOST/WBP1: 110627590, 110601931, 110630298; dolichyl-diphosphooligosaccharide---protein glycosyltransferase subunit MAGT1/TUSC3: 110604042, 110604627; oligosaccharyltransferase complex subunit OSTC: 110616709, 110630959; transmembrane protein 258: 110610839, 110602943.
* Dolichol => Dolichyl phosphate. CTP + Dolichol <=> CDP + Dolichyl phosphate (R01018, EC 2.7.1.108). Catalysed by dolichol kinase: 110613837.
* GDP-mannose + Dolichyl phosphate => Dolichyl phosphate D-mannose. GDP-mannose + Dolichyl phosphate <=> GDP + Dolichyl phosphate D-mannose (R01009, EC 2.4.1.83). Catalysed by dolichol-phosphate mannosyltransferase: 110625113; dolichol phosphate-mannose biosynthesis regulatory protein: 110612951; dolichol-phosphate mannosyltransferase subunit 3: 110616643.
* (GlcNAc)2 (Man)5 (Asn)1 => (GlcNAc)3 (Man)5 (Asn)1. UDP-N-acetyl-D-glucosamine + G00012 <=> UDP + G00013 (R05983, EC 2.4.1.101). Catalysed by alpha-1,3-mannosyl-glycoprotein beta-1,2-N-acetylglucosaminyltransferase: 110626342.
* Dolichyl diphosphate => Dolichyl phosphate. Dolichyl diphosphate + H2O <=> Dolichyl phosphate + Orthophosphate (R01004, EC 3.6.1.43). Catalysed by dolichyldiphosphatase: 110620881.
* Polyprenol => Dolichol. Dolichol + NADP+ <=> Polyprenol + NADPH + H+ (R12299, EC 1.3.1.94). Catalysed by 3-oxo-5-alpha-steroid 4-dehydrogenase 3 / polyprenol reductase: 110613747.
* ditrans,polycis-Polyprenal => Dolichal. Dolichal + NADP+ <=> ditrans,polycis-Polyprenal + NADPH + H+ (R13444, EC 1.3.1.94). Catalysed by 3-oxo-5-alpha-steroid 4-dehydrogenase 3 / polyprenol reductase: 110613747.

## Interactions and regulation (reference wiring, genes placed by orthology)
* 110601605 [MAN1B]/110605198 [MAN1B] is linked to 110617126 [MAN1A_C]/110611200 [MAN1A_C] (relation type not given).
* 110617126 [MAN1A_C]/110611200 [MAN1A_C] is linked to 110626342 [MGAT1] (relation type not given).

## Modules complete in this genome
* N-glycan precursor biosynthesis (M00055)
* N-glycosylation by oligosaccharyltransferase (M00072)
* N-glycan precursor trimming (M00073)
